Organism: Citrus clementina
Source: MapMan bin assignment (PLAZA 5.0)

Genes assigned to this bin (1):
- LOC18032256 (50S ribosomal protein L22, chloroplastic)

MapMan bin: Protein biosynthesis > organelle machinery > plastidial ribosome > large ribosomal subunit proteome > component psRPL22
Identifier: 17.7.2.1.20
Parent bin: Protein biosynthesis > organelle machinery > plastidial ribosome > large ribosomal subunit proteome
